Organism: Vagococcus entomophilus. Proteins placed by automatic annotation (unreviewed entries).

Sub-pathway: glutathione from L-cysteine and L-glutamate
Step 1 of 2: glutamate--cysteine ligase (EC 6.3.2.2); glutathione synthase (EC 6.3.2.3). Genes: gshAB (CBF30_09945, A0A430AFQ5)
  L-cysteine + L-glutamate + ATP = gamma-L-glutamyl-L-cysteine + ADP + phosphate + H(+) [RHEA:13285]
  gamma-L-glutamyl-L-cysteine + glycine + ATP = glutathione + ADP + phosphate + H(+) [RHEA:13557]

Pathway: glutathione biosynthesis (sulfur metabolism) in Vagococcus entomophilus.
